RNA biosynthesis > RNA polymerase II-dependent transcription > transcription initiation > TATA box-binding protein (TBP) regulation > NC2 regulator heterodimer > component alpha
Lactuca sativa, MapMan bin assignment (PLAZA 5.0)

Identifier: 15.3.3.6.1.1
Parent bin: RNA biosynthesis > RNA polymerase II-dependent transcription > transcription initiation > TATA box-binding protein (TBP) regulation > NC2 regulator heterodimer

Genes assigned to this bin (2):
- Lsat_1_v5_gn_3_117840
- Lsat_1_v5_gn_4_29881
